Malonyl-CoA biosynthesis in Desulfosporosinus acidiphilus SJ4

Class: Lipid metabolism. Proteins placed by automatic annotation (unreviewed entries).

Sub-pathway: malonyl-CoA from acetyl-CoA
Step 1 of 1: biotin carboxylase (EC 6.3.4.14). Genes: Desaci_1896 (I4D4Z9), Desaci_2151 (I4D5P2), Desaci_3346 (I4D8W7)
  N(6)-biotinyl-L-lysyl-[protein] + hydrogencarbonate + ATP = N(6)-carboxybiotinyl-L-lysyl-[protein] + ADP + phosphate + H(+) [RHEA:13501]
Step 1 of 1: acetyl-CoA carboxytransferase (EC 2.1.3.15). Genes: accD (Desaci_1771, I4D4N5), accA (Desaci_1772, I4D4N6)
  N(6)-carboxybiotinyl-L-lysyl-[protein] + acetyl-CoA = N(6)-biotinyl-L-lysyl-[protein] + malonyl-CoA [RHEA:54728]
